Butanoate metabolism - Kaistella faecalis
KEGG pathway cfae00650
Organism: Kaistella faecalis (Prokaryotes > Bacteria > Bacteroidota > Kaistella)
Projected from a reference pathway through KEGG orthologs, so not all of it need apply to this organism.
Class: Metabolism > Carbohydrate metabolism

## Reactions
Acetyl-CoA <=> Acetoacetyl-CoA. 2 Acetyl-CoA <=> CoA + Acetoacetyl-CoA (R00238, EC 2.3.1.9). Catalysed by acetyl-CoA C-acetyltransferase: LL667_11760.
(S)-3-Hydroxy-3-methylglutaryl-CoA => Acetoacetate + Acetyl-CoA. (S)-3-Hydroxy-3-methylglutaryl-CoA <=> Acetyl-CoA + Acetoacetate (R01360, EC 4.1.3.4). Catalysed by hydroxymethylglutaryl-CoA lyase: LL667_07585.
Succinate semialdehyde => Succinate. Succinate semialdehyde + NAD+ + H2O <=> Succinate + NADH + H+ (R00713, EC 1.2.1.16). Catalysed by succinate-semialdehyde dehydrogenase / glutarate-semialdehyde dehydrogenase: LL667_03810.
Succinate semialdehyde => Succinate. Succinate semialdehyde + NADP+ + H2O <=> Succinate + NADPH + H+ (R00714, EC 1.2.1.16, 1.2.1.79). Catalysed by succinate-semialdehyde dehydrogenase / glutarate-semialdehyde dehydrogenase: LL667_03810.
Acetoacetate <=> Acetoacetyl-CoA. Succinyl-CoA + Acetoacetate <=> Succinate + Acetoacetyl-CoA (R00410, EC 2.8.3.5). Catalysed by 3-oxoacid CoA-transferase: LL667_02290; 3-oxoacid CoA-transferase subunit A: LL667_11250; 3-oxoacid CoA-transferase subunit B: LL667_11255.
Succinate <=> Fumarate. Quinone + Succinate <=> Hydroquinone + Fumarate (R02164, EC 1.3.5.1). Catalysed by succinate dehydrogenase flavoprotein subunit: LL667_04830; succinate dehydrogenase iron-sulfur subunit: LL667_04825; succinate dehydrogenase cytochrome b subunit: LL667_04835.
Crotonoyl-CoA <=> (S)-3-Hydroxybutanoyl-CoA. (S)-3-Hydroxybutanoyl-CoA <=> Crotonoyl-CoA + H2O (R03026, EC 4.2.1.150). Catalysed by short-chain-enoyl-CoA hydratase: LL667_07875.
(S)-3-Hydroxybutanoyl-CoA <=> Acetoacetyl-CoA. (S)-3-Hydroxybutanoyl-CoA + NAD+ <=> Acetoacetyl-CoA + NADH + H+ (R01975, EC 1.1.1.35). Catalysed by 3-hydroxyacyl-CoA dehydrogenase: LL667_11665.
(S)-3-Hydroxybutanoyl-CoA <=> Acetoacetyl-CoA. (S)-3-Hydroxybutanoyl-CoA + NADP+ <=> Acetoacetyl-CoA + NADPH + H+ (R01976, EC 1.1.1.157). Catalysed by 3-hydroxybutyryl-CoA dehydrogenase: LL667_04640, LL667_11540.
